Organism: Actinidia chinensis
Source: MapMan bin assignment (PLAZA 5.0)

Genes assigned to this bin (1):
- Actinidia21326

MapMan bin: Coenzyme metabolism > chlorophyll metabolism > chlorophyll biosynthesis > chlorophyllide a oxygenase (CAO)
Identifier: 7.13.1.6
Parent bin: Coenzyme metabolism > chlorophyll metabolism > chlorophyll biosynthesis
